Galactose metabolism in Actinopolymorpha singaporensis

Class: Carbohydrate metabolism. Proteins placed by automatic annotation (unreviewed entries).

Member: galactokinase (EC 2.7.1.6). Genes: galK (SAMN04489717_2842, A0A1H1SM49)
  alpha-D-galactose + ATP = alpha-D-galactose 1-phosphate + ADP + H(+) [RHEA:13553]
Member: UDP-glucose--hexose-1-phosphate uridylyltransferase (EC 2.7.7.12). Genes: SAMN04489717_2844 (A0A1H1SKS7)
  alpha-D-galactose 1-phosphate + UDP-alpha-D-glucose = alpha-D-glucose 1-phosphate + UDP-alpha-D-galactose [RHEA:13989]
Member: UDP-glucose 4-epimerase (EC 5.1.3.2). Genes: SAMN04489717_2843 (A0A1H1SKN9), SAMN04489717_2933 (A0A1H1STX5)
  UDP-alpha-D-glucose = UDP-alpha-D-galactose [RHEA:22168]
